CTP biosynthesis via de novo pathway in Romboutsia ilealis

Class: Pyrimidine metabolism. Proteins placed by automatic annotation (unreviewed entries).

Sub-pathway: UDP from UMP (UMPK route)
Step 1 of 1: UMP kinase (EC 2.7.4.22). Genes: pyrH (CRIB_1672, A0A1V1I2D7)
  UMP + ATP = UDP + ADP [RHEA:24400]
